NAD biosynthesis in archaeon GW2011 AR10

Genome GCA_000830275.1 (Other_Archaea); 4 of 9 orthologous groups present.

- NadA, Quinolinate synthase (COG0379; EC 2.5.1.72): QT03_C0001G0278 (AJF59779.1, 336 aa)
  iminosuccinate + dihydroxyacetone phosphate = quinolinate + phosphate + 2 H2O + H(+)
- NadC, Nicotinate-nucleotide pyrophosphorylase (COG0157; EC 2.4.2.19): QT03_C0001G0283 (AJF59784.1, 279 aa)
  nicotinate beta-D-ribonucleotide + CO2 + diphosphate = quinolinate + 5-phospho-alpha-D-ribose 1-diphosphate + 2 H(+)
- NadE, NAD+ synthase (COG0171; EC 6.3.1.5): QT03_C0001G1067 (AJF60553.1, 251 aa)
  deamido-NAD(+) + NH4(+) + ATP = AMP + diphosphate + NAD(+) + H(+)
- NadR, Nicotinamide mononucleotide adenylyltransferase (COG1056; EC 2.7.7.1): QT03_C0001G0282 (AJF59783.1, 172 aa)
  beta-nicotinamide D-ribonucleotide + ATP + H(+) = diphosphate + NAD(+)
Not found in this genome: NadB (COG0029), PncB (COG1488), NadD (COG1057), PncC (COG1546), NadR3 (COG3172)
